Organism: Caenorhabditis brenneri. Proteins placed by automatic annotation (unreviewed entries).

Sub-pathway: L-glutamate from L-proline
Step 2 of 2: L-glutamate gamma-semialdehyde dehydrogenase (EC 1.2.1.88). Genes: Cbn-alh-6 (CAEBREN_05893, G0N4X5)
  L-glutamate 5-semialdehyde + NAD(+) + H2O = L-glutamate + NADH + 2 H(+) [RHEA:30235]

Pathway: L-proline degradation into L-glutamate (amino-acid degradation) in Caenorhabditis brenneri.
